Organism: Rickettsia tamurae subsp. buchneri. Proteins placed by automatic annotation (unreviewed entries).

Sub-pathway: 7,8-dihydrofolate from 2-amino-4-hydroxy-6-hydroxymethyl-7,8-dihydropteridine diphosphate and 4-aminobenzoate
Step 1 of 2: dihydropteroate synthase (EC 2.5.1.15). Genes: folP (REISMN_03595, A0A8E1C036)
  (7,8-dihydropterin-6-yl)methyl diphosphate + 4-aminobenzoate = 7,8-dihydropteroate + diphosphate [RHEA:19949]
Step 2 of 2: tetrahydrofolate synthase (EC 6.3.2.17). Genes: fgs (REISMN_05765, A0A8E0WL53)
  (6S)-5,6,7,8-tetrahydrofolyl-(gamma-L-Glu)(n) + L-glutamate + ATP = (6S)-5,6,7,8-tetrahydrofolyl-(gamma-L-Glu)(n+1) + ADP + phosphate + H(+) [RHEA:10580]

Not placed at a step:
Other members. Genes: dhfR (REISMN_03590, A0A8E1C0A7)

Pathway: tetrahydrofolate biosynthesis (cofactor biosynthesis) in Rickettsia tamurae subsp. buchneri.
